Galactose metabolism in Paenibacillus agaridevorans

Class: Carbohydrate metabolism. Proteins placed by automatic annotation (unreviewed entries).

Member: galactokinase (EC 2.7.1.6). Genes: galK (PAT3040_05664, A0A2R5F497)
  alpha-D-galactose + ATP = alpha-D-galactose 1-phosphate + ADP + H(+) [RHEA:13553]
Member: UDP-glucose--hexose-1-phosphate uridylyltransferase (EC 2.7.7.12). Genes: galT (PAT3040_05666, A0A2R5EW13)
  alpha-D-galactose 1-phosphate + UDP-alpha-D-glucose = alpha-D-glucose 1-phosphate + UDP-alpha-D-galactose [RHEA:13989]
Member: UDP-glucose 4-epimerase (EC 5.1.3.2). Genes: PAT3040_03508 (A0A2R5ERY1), PAT3040_05665 (A0A2R5EXP5)
  UDP-alpha-D-glucose = UDP-alpha-D-galactose [RHEA:22168]
